Organism: Danio rerio
Source: CellChatDB

Ligand -> receptor pairs (+ joins subunits):
pvrl2l -> cd226 (cell-cell contact; KEGG: mmu04514)
si:ch211-222f23.6 -> cd226 (cell-cell contact; KEGG: mmu04514)
si:ch211-214p13.3 -> cd226 (cell-cell contact; KEGG: mmu04514)
zgc:113337 -> cd226 (cell-cell contact; KEGG: mmu04514)
si:ch211-141e20.2 -> cd226 (cell-cell contact; KEGG: mmu04514)
si:ch73-22o12.1 -> cd226 (cell-cell contact; KEGG: mmu04514)
zgc:172122 -> cd226 (cell-cell contact; KEGG: mmu04514)
sc:d189 -> cd226 (cell-cell contact; KEGG: mmu04514)
pvrl2l -> pvrl2l (cell-cell contact; KEGG: mmu04514)
pvrl2l -> si:ch211-222f23.6 (cell-cell contact; KEGG: mmu04514)
pvrl2l -> si:ch211-214p13.3 (cell-cell contact; KEGG: mmu04514)
pvrl2l -> zgc:113337 (cell-cell contact; KEGG: mmu04514)
pvrl2l -> si:ch211-141e20.2 (cell-cell contact; KEGG: mmu04514)
pvrl2l -> si:ch73-22o12.1 (cell-cell contact; KEGG: mmu04514)
pvrl2l -> zgc:172122 (cell-cell contact; KEGG: mmu04514)
pvrl2l -> sc:d189 (cell-cell contact; KEGG: mmu04514)
si:ch211-222f23.6 -> pvrl2l (cell-cell contact; KEGG: mmu04514)
si:ch211-222f23.6 -> si:ch211-222f23.6 (cell-cell contact; KEGG: mmu04514)
si:ch211-222f23.6 -> si:ch211-214p13.3 (cell-cell contact; KEGG: mmu04514)
si:ch211-222f23.6 -> zgc:113337 (cell-cell contact; KEGG: mmu04514)
si:ch211-222f23.6 -> si:ch211-141e20.2 (cell-cell contact; KEGG: mmu04514)
si:ch211-222f23.6 -> si:ch73-22o12.1 (cell-cell contact; KEGG: mmu04514)
si:ch211-222f23.6 -> zgc:172122 (cell-cell contact; KEGG: mmu04514)
si:ch211-222f23.6 -> sc:d189 (cell-cell contact; KEGG: mmu04514)
si:ch211-214p13.3 -> pvrl2l (cell-cell contact; KEGG: mmu04514)
si:ch211-214p13.3 -> si:ch211-222f23.6 (cell-cell contact; KEGG: mmu04514)
si:ch211-214p13.3 -> si:ch211-214p13.3 (cell-cell contact; KEGG: mmu04514)
si:ch211-214p13.3 -> zgc:113337 (cell-cell contact; KEGG: mmu04514)
si:ch211-214p13.3 -> si:ch211-141e20.2 (cell-cell contact; KEGG: mmu04514)
si:ch211-214p13.3 -> si:ch73-22o12.1 (cell-cell contact; KEGG: mmu04514)
si:ch211-214p13.3 -> zgc:172122 (cell-cell contact; KEGG: mmu04514)
si:ch211-214p13.3 -> sc:d189 (cell-cell contact; KEGG: mmu04514)
zgc:113337 -> pvrl2l (cell-cell contact; KEGG: mmu04514)
zgc:113337 -> si:ch211-222f23.6 (cell-cell contact; KEGG: mmu04514)
zgc:113337 -> si:ch211-214p13.3 (cell-cell contact; KEGG: mmu04514)
zgc:113337 -> zgc:113337 (cell-cell contact; KEGG: mmu04514)
zgc:113337 -> si:ch211-141e20.2 (cell-cell contact; KEGG: mmu04514)
zgc:113337 -> si:ch73-22o12.1 (cell-cell contact; KEGG: mmu04514)
zgc:113337 -> zgc:172122 (cell-cell contact; KEGG: mmu04514)
zgc:113337 -> sc:d189 (cell-cell contact; KEGG: mmu04514)
si:ch211-141e20.2 -> pvrl2l (cell-cell contact; KEGG: mmu04514)
si:ch211-141e20.2 -> si:ch211-222f23.6 (cell-cell contact; KEGG: mmu04514)
si:ch211-141e20.2 -> si:ch211-214p13.3 (cell-cell contact; KEGG: mmu04514)
si:ch211-141e20.2 -> zgc:113337 (cell-cell contact; KEGG: mmu04514)
si:ch211-141e20.2 -> si:ch211-141e20.2 (cell-cell contact; KEGG: mmu04514)
si:ch211-141e20.2 -> si:ch73-22o12.1 (cell-cell contact; KEGG: mmu04514)
si:ch211-141e20.2 -> zgc:172122 (cell-cell contact; KEGG: mmu04514)
si:ch211-141e20.2 -> sc:d189 (cell-cell contact; KEGG: mmu04514)
si:ch73-22o12.1 -> pvrl2l (cell-cell contact; KEGG: mmu04514)
si:ch73-22o12.1 -> si:ch211-222f23.6 (cell-cell contact; KEGG: mmu04514)
si:ch73-22o12.1 -> si:ch211-214p13.3 (cell-cell contact; KEGG: mmu04514)
si:ch73-22o12.1 -> zgc:113337 (cell-cell contact; KEGG: mmu04514)
si:ch73-22o12.1 -> si:ch211-141e20.2 (cell-cell contact; KEGG: mmu04514)
si:ch73-22o12.1 -> si:ch73-22o12.1 (cell-cell contact; KEGG: mmu04514)
si:ch73-22o12.1 -> zgc:172122 (cell-cell contact; KEGG: mmu04514)
si:ch73-22o12.1 -> sc:d189 (cell-cell contact; KEGG: mmu04514)
zgc:172122 -> pvrl2l (cell-cell contact; KEGG: mmu04514)
zgc:172122 -> si:ch211-222f23.6 (cell-cell contact; KEGG: mmu04514)
zgc:172122 -> si:ch211-214p13.3 (cell-cell contact; KEGG: mmu04514)
zgc:172122 -> zgc:113337 (cell-cell contact; KEGG: mmu04514)
zgc:172122 -> si:ch211-141e20.2 (cell-cell contact; KEGG: mmu04514)
zgc:172122 -> si:ch73-22o12.1 (cell-cell contact; KEGG: mmu04514)
zgc:172122 -> zgc:172122 (cell-cell contact; KEGG: mmu04514)
zgc:172122 -> sc:d189 (cell-cell contact; KEGG: mmu04514)
sc:d189 -> pvrl2l (cell-cell contact; KEGG: mmu04514)
sc:d189 -> si:ch211-222f23.6 (cell-cell contact; KEGG: mmu04514)
sc:d189 -> si:ch211-214p13.3 (cell-cell contact; KEGG: mmu04514)
sc:d189 -> zgc:113337 (cell-cell contact; KEGG: mmu04514)
sc:d189 -> si:ch211-141e20.2 (cell-cell contact; KEGG: mmu04514)
sc:d189 -> si:ch73-22o12.1 (cell-cell contact; KEGG: mmu04514)
sc:d189 -> zgc:172122 (cell-cell contact; KEGG: mmu04514)
sc:d189 -> sc:d189 (cell-cell contact; KEGG: mmu04514)

Ligand-side genes: pvrl2l; sc:d189; si:ch211-141e20.2; si:ch211-214p13.3; si:ch211-222f23.6; si:ch73-22o12.1; zgc:113337; zgc:172122
Receptor genes: cd226; pvrl2l; sc:d189; si:ch211-141e20.2; si:ch211-214p13.3; si:ch211-222f23.6; si:ch73-22o12.1; zgc:113337; zgc:172122

Signalling family: PVR signalling